MapMan bin: Protein biosynthesis > organelle machinery > mitochondrial ribosome > large ribosomal subunit proteome > component mtRPL10 or psRPL10
Species: Vaccinium macrocarpon
Database: MapMan bin assignment (PLAZA 5.0)
Identifier: 17.7.1.1.10
Parent bin: Protein biosynthesis > organelle machinery > mitochondrial ribosome > large ribosomal subunit proteome

Genes assigned to this bin (1):
- vmacro04881
